Organism: Zestomonas carbonaria. Proteins placed by automatic annotation (unreviewed entries).

Sub-pathway: phosphatidylethanolamine from CDP-diacylglycerol
Step 2 of 2: phosphatidylserine decarboxylase (EC 4.1.1.65). Genes: psd (PSEWESI4_00798, A0A7U7ELW0)
  a 1,2-diacyl-sn-glycero-3-phospho-L-serine + H(+) = a 1,2-diacyl-sn-glycero-3-phosphoethanolamine + CO2 [RHEA:20828]

Pathway: phosphatidylethanolamine biosynthesis (phospholipid metabolism) in Zestomonas carbonaria.
